Pyridoxal 5'-phosphate salvage in Rhizobium lentis

Class: Cofactor metabolism. Proteins placed by automatic annotation (unreviewed entries).

Sub-pathway: pyridoxal 5'-phosphate from pyridoxine 5'-phosphate
Step 1 of 1: pyridoxal 5'-phosphate synthase (EC 1.4.3.5). Genes: pdxH (GGI59_004583, A0A7W8XHC1)
  pyridoxine 5'-phosphate + O2 = pyridoxal 5'-phosphate + H2O2 [RHEA:15149]
  pyridoxamine 5'-phosphate + O2 + H2O = pyridoxal 5'-phosphate + H2O2 + NH4(+) [RHEA:15817]
